A KEGG organism pathway
Organism: Thermus parvatiensis (Prokaryotes > Bacteria > Deinococcota > Thermus)
Genes are placed on KEGG's reference pathway by orthology. The organism may not use every step.

Reactions
- beta-Alanine <=> 3-Oxopropanoate. beta-Alanine + 2-Oxoglutarate <=> 3-Oxopropanoate + L-Glutamate (R00908, EC 2.6.1.19). Catalysed by 4-aminobutyrate aminotransferase: AV541_06405.
- beta-Alanine => Pantothenate. ATP + (R)-Pantoate + beta-Alanine <=> AMP + Diphosphate + Pantothenate (R02473, EC 6.3.2.1). Catalysed by pantoate--beta-alanine ligase: AV541_01875.
- L-Aspartate => beta-Alanine. L-Aspartate <=> beta-Alanine + CO2 (R00489, EC 4.1.1.11). Catalysed by aspartate 1-decarboxylase: AV541_07625.

This pathway is beta-Alanine metabolism - Thermus parvatiensis.
KEGG pathway tpar00410
Class: Metabolism > Metabolism of other amino acids
